Viral life cycle - HIV-1 - Nonomuraea coxensis
KEGG pathway ncx03250
Organism: Nonomuraea coxensis (Prokaryotes > Bacteria > Actinomycetota > Nonomuraea)
Derived from the reference map by orthology, which does not show that the pathway is active here.
Class: Genetic Information Processing > Information processing in viruses

[Genes]
  cypB (Nocox_00515): Peptidyl-prolyl cis-trans isomerase B [K03767; EC 5.2.1.8]
